A KEGG organism pathway
Organism: Clinocottus analis (woolly sculpin) (Eukaryotes > Animals > Fishes > other Teleostei)
The steps and any description are KEGG's general ones. This genome's genes are matched to them by orthology.

## Interactions and regulation (reference wiring, genes placed by orthology)
- Key: -> activation, -| inhibition, => induced expression, =| repressed expression, --- binding, -+- dissociation, ..> indirect effect, -/- lost interaction, ... state change.
- nrcama/137804100 [NRCAM] --- nrcama/137804100 [NRCAM]
- nrcama/137804100 [NRCAM] -> plxna4 group (plxna4, plxna1b, plxna2, plxna3, 137798840 [PLXNA], 137799940 [PLXNA]); ank2a group (ank2a, ank2b, 137780192 [ANK3], 137789893 [ANK3]); ezrb/ezra; kcnq3
- ank2a group --- sptbn1 group (sptbn1, sptbn5, sptbn4a, sptan1, sptbn2, 137790520 [SPTBN1_4_5], 137802061 [SPTBN1_4_5])
- ezrb/ezra --- actb2 group (actb2, actb1, 137804853 [ACTB_G1], 137804860 [ACTB_G1])
- f11r.1 --- f11r.1
- f11r.1 -> afdna/137787598 [AF6]; rapgef6/rapgef2b; the complex of pard3ab/137789064 [PARD3] + pard6gb/pard6b/pard6a + prkci; tjp2a/tjp2b
- rapgef6/rapgef2b -> rap1aa/137796113 [RAP1A]/137791299 [RAP1B]
- afdna/137787598 [AF6] -> rap1aa/137796113 [RAP1A]/137791299 [RAP1B]
- nfasca/nfascb --- nrcama/137804100 [NRCAM]
- cntn1b/137803667 [CNTN1] --- nrcama/137804100 [NRCAM]
- gldn --- nrcama/137804100 [NRCAM]
- ntn1b group (ntn1b, ntn2, ntn5, ntn1a, 137799383 [NTN1]) --- dcc
- dcc -> ptk2aa/137781261 [PTK2]; nck1b; pak1; plcg1/plcg2/137793594 [PLCG1]
- ptk2aa/137781261 [PTK2] -> fynb group (fynb, fyna, src, 137795940 [SRC])
- fynb group -> 137795893 [RHOA]/137799864 [RHOA]
- plcg1/plcg2/137793594 [PLCG1] -> D-myo-Inositol 1,4,5-trisphosphate
- pak1 -> 137789261 [RAC1]
- nck1b -> 137789261 [RAC1]
- ntn1b group --- the complex of unc5b group (unc5b, unc5cb, unc5a, unc5ca, unc5db, 137783565 [UNC5]) + dcc
- the complex of unc5b group + dcc -> ptpn11a/ptpn11b
- src/137795940 [SRC] -> the complex of unc5b group + dcc (phosphorylation)
- ptk2aa/137781261 [PTK2] -> the complex of unc5b group + dcc (phosphorylation)
- itga5 group (itga5, itgb3a, 137796162 [ITGA5], 137789420 [ITGB3]) --- f11r.1
- zmp:0000001082/itgb2 --- f11r.1
- jam2b group (jam2b, jam2a, jam3a, 137802986 [JAM3]) --- jam2b/jam2a
- jam2b/jam2a -> the complex of pard3ab/137789064 [PARD3] + pard6gb/pard6b/pard6a + prkci; tjp2a/tjp2b
- itga4/itgb1a/137778890 [ITGB1] --- jam2b/jam2a
- jam2b group --- jam3a/137802986 [JAM3]
- jam3a/137802986 [JAM3] -> the complex of pard3ab/137789064 [PARD3] + pard6gb/pard6b/pard6a + prkci; tjp2a/tjp2b
- vsig8b/vsig8a/cxadr --- jam3a/137802986 [JAM3]
- itgam.3/itgb2 --- jam3a/137802986 [JAM3]
- l1cama/137800962 [L1CAM] --- l1cama/137800962 [L1CAM]
- l1cama/137800962 [L1CAM] -> kdr; fgfr1b/fgfr1a; the complex of nrp1a/137778900 [NRP1] + plxna4 group; ank2a group; ezrb/ezra
- cntn1b/137803667 [CNTN1] --- l1cama/137800962 [L1CAM]
- gldn --- nfasca/nfascb
- nfasca/nfascb -> ank2a group; ezrb/ezra; scn8ab/scn8aa
- slit1a/slit1b/slit2 --- robo1/137802136 [ROBO1]
- robo1/137802136 [ROBO1] -> abl1
- robo1/137802136 [ROBO1] -| akt3a group (akt3a, akt1, akt2, akt3b, 137802248 [AKT])
- abl1 -| ctnnb1/137784483 [CTNNB1] (phosphorylation)
- ctnnb1/137784483 [CTNNB1] --- cdh2/137795618 [CDH2]
- akt3a group -| gsk3ba (phosphorylation)
- gsk3ba -| ctnnb1/137784483 [CTNNB1] (phosphorylation)
- robo3 -> robo1/137802136 [ROBO1]
- itgb2 --- jam3a/137802986 [JAM3]
- itga5 group --- jam3a/137802986 [JAM3]
- igsf5b/igsf5a --- igsf5b/igsf5a
- igsf5b/igsf5a -> magi1b/137799924 [AIP3]
- jam3a/137802986 [JAM3] --- vsig8b/vsig8a/cxadr
- vsig8b/vsig8a/cxadr -> 137791988 [MPDZ]/si:dkey-92j12.5; magi1b/137799924 [AIP3]; rapgef6
- magi1b/137799924 [AIP3] -> rap1aa/137796113 [RAP1A]/137791299 [RAP1B]
- rapgef6 -> rap1aa/137796113 [RAP1A]/137791299 [RAP1B]
- vsig8b/vsig8a/cxadr --- vsig8b/vsig8a/cxadr
- nrcama/137804100 [NRCAM] --- nfasca/nfascb
- the complex of cntnap1 + cntn1b/137803667 [CNTN1] --- nfasca/nfascb
- nphs1 -> nck1b
- nck1b -> the complex of waslb/wasla + pak1 group (pak1, pak2b, pak5, 137787423 [PAK2], 137802238 [PAK3])
- the complex of waslb/wasla + pak1 group -> actb2 group
- esamb/esama --- esamb/esama
- esamb/esama -> magi1b/137799924 [AIP3]
- clmpb/137802299 [ASAM] --- clmpb/137802299 [ASAM]
- cntn1b/137803667 [CNTN1] --- cntn1b/137803667 [CNTN1]
- cntn1b/137803667 [CNTN1] -> epb41l2 group (epb41l2, 137781972 [EPB41L1_2_3], 137788489 [EPB41L1_2_3], 137796087 [EPB41L1_2_3], si:dkey-178k16.1); fynb/fyna
- epb41l2 group --- sptan1/sptbn2
- nfasca/nfascb --- cntn1b/137803667 [CNTN1]
- l1cama/137800962 [L1CAM] --- cntn1b/137803667 [CNTN1]
- nrcama/137804100 [NRCAM] --- cntn1b/137803667 [CNTN1]
- cntnap1 -> cntn1b/137803667 [CNTN1]
- slit2 --- the complex of robo1/137802136 [ROBO1] + robo4
- the complex of robo1/137802136 [ROBO1] + robo4 -> unc5b group; pxnb/137796184 [PXN]; git1
- unc5b group -| kdr
- git1 -| arf6a/arf6b
- arf6a/arf6b -> 137789261 [RAC1]
- pxnb/137796184 [PXN] -| arf6a/arf6b
- baiap2b/zgc:158689/137786763 [BAIAP2] -> actb2 group (indirect effect)
- ptprdb group (ptprdb, ptprfa, ptprsa, 137791982 [PTPRD], 137781520 [PTPRF], 137805068 [PTPRS]) --- ptprdb group
- ptprdb group -> ppfia3 group (ppfia3, ppfia1, ppfia2, ppfia4, 137789266 [PPFIA]); the complex of caskin1 group (caskin1, 137789554 [CASKIN], 137790066 [CASKIN], si:dkeyp-9d4.3, 137803464 [CASKIN]) + caska/137794229 [CASK]; triob/137784714 [TRIO]
- ppfia3 group -> rims1a/137792816 [RIMS1]; git1; 137796658 [GRIP]
- triob/137784714 [TRIO] -> 137795893 [RHOA]/137799864 [RHOA]; 137789261 [RAC1]
- lrrc4ba/lrrc4bb --- ptprdb group
- lrrc4cb/137804304 [LRRC4C] --- ptprfa/137781520 [PTPRF]
- nphs1 --- nphs1
- nphs1 -> cd2ap; the complex of pard3ab/137789064 [PARD3] + pard6gb/pard6b/pard6a + prkci
- nck1b -> waslb/wasla (indirect effect)
- waslb/wasla -> arpc5b group (arpc5b, arpc4, arpc3, arpc1b, arpc1a, arpc2, 137782256 [ARPC5], 137795878 [ARPC4], zgc:86896, 137779991 [ACTR2], zgc:101810, 137798721 [ACTR2]) (indirect effect)
- arpc5b group -> actb2 group
- cd2ap -> nphs2 (indirect effect)
- nphs2 -> trpc6b/trpc6a; actb2 group
- magi1b/magi2a/137799924 [AIP3] -> actb2 group
- ntrk3b/137803850 [NTRK3] --- ptprsa/137805068 [PTPRS]
- ptprsa/137805068 [PTPRS] -> ctnnb1/137784483 [CTNNB1] (dephosphorylation)
- ctnnb1/137784483 [CTNNB1] --- cdh31
- slitrk5b group (slitrk5b, slitrk5, slitrk6, slitrk2, 137794204 [SLITRK1]) --- ptprsa/137805068 [PTPRS]
- il1rapl1a/137790322 [IL1RAPL]/137793910 [IL1RAPL] --- ptprdb/137791982 [PTPRD]
- ptprdb/137791982 [PTPRD] -> mtss2b group (mtss2b, mtss1, mtss1la, 137780948 [MTSS1], 137784435 [MTSS1])
- il1rap --- ptprdb/137791982 [PTPRD]
- nlgn3a group (nlgn3a, nlgn2a, nlgn4xa, nlgn1, nlgn2b, nlgn3b, 137782734 [NLGN]) --- ptprdb/137791982 [PTPRD]
- mpz --- mpz
- mpz -> pmp22b/137786713 [PMP22]
- 137795893 [RHOA]/137799864 [RHOA]/137789261 [RAC1] -> ptk2aa/137781261 [PTK2]; bcar1; pxnb/137796184 [PXN]; mylk4a group (mylk4a, mylk5, mylk4b, 137789657 [MYLK]) (indirect effect)
- 137795893 [RHOA]/137799864 [RHOA]/137789261 [RAC1] -> ezrb/ezra/137793956 [RDX]; actn1/actn4
- actn1/actn4 --- actb2 group
- ezrb/ezra/137793956 [RDX] --- actb2 group
- prkcab group (prkcab, prkcg, 137795281 [PRKCA], 137798932 [PRKCG]) -> mapk11 group (mapk11, mapk12b, mapk14a, mapk13, mapk14b, mapk12a, zgc:171775); mapk8a group (mapk8a, mapk10, mapk8b, mapk9, 137799381 [JNK]); mapk1/mapk3 (indirect effect)
- slitrk3a group (slitrk3a, slitrk2, 137794204 [SLITRK1], 137802961 [SLITRK3]) --- ptprdb/137791982 [PTPRD]
- nectin3a group (nectin3a, nectin3b, nectin1b, nectin1a, nectin4b, nectin4a) --- nectin1b/nectin1a
- nectin1b/nectin1a -> afdna/137787598 [AF6]
- afdna/137787598 [AF6] -> lmo7a/137783966 [LMO7]; ssx2ipa/137794471 [SSX2IP]/si:ch211-286b5.4; actn1/actn4; 137780160 [SORBS1]; 137779664 [VCL]/137789740 [VCL]
- ssx2ipa/137794471 [SSX2IP]/si:ch211-286b5.4 -> actb2 group
- lmo7a/137783966 [LMO7] -> actb2 group
- actn1/actn4 -> actb2 group
- rap1aa/137796113 [RAP1A]/137791299 [RAP1B] -> iqgap1 (indirect effect)
- 137780160 [SORBS1] -> actb2 group
- 137779664 [VCL]/137789740 [VCL] -> actb2 group
- nectin3a/nectin3b/si:ch73-22o12.1 --- si:ch73-22o12.1
- si:ch73-22o12.1 -> afdna/137787598 [AF6]
- GD1b/D-Galactosyl-N-acetyl-D-galactosaminyl-(N-acetylneuraminyl)-D-galactosyl-D-glucosylceramide/N-Acetylneuraminyl-D-galactosyl-N-acetyl-D-galactosaminyl-(N-acetylneuraminyl)-D-galactosyl-D-glucosylceramide --- mag/137781170 [MAG]
- mag/137781170 [MAG] -> tubb5 group (tubb5, tubb4bl, tubb1, tubb2b, 137782678 [TUBA], 137782745 [TUBA], 137785459 [TUBA], 137793999 [TUBA], 137794163 [TUBA], 137794167 [TUBA], 137794168 [TUBA], 137799826 [TUBA], 137800005 [TUBA], 137800112 [TUBA], 137800136 [TUBA], 137800138 [TUBA], 137800171 [TUBA], 137800461 [TUBA], 137800891 [TUBA], 137801057 [TUBA], 137781210 [TUBB], 137788086 [TUBB], zgc:65894); dynll2a/dynll2b/dynll1
- nectin3b group (nectin3a, nectin3b, nectin1b, nectin1a, nectin4b, nectin4a, si:ch73-22o12.1) --- nectin3a/nectin3b
- nectin3a/nectin3b -> afdna/137787598 [AF6]
- nectin1b group (nectin1b, nectin1a, nectin4b, nectin4a) --- nectin4b/nectin4a
- nectin4b/nectin4a -> afdna/137787598 [AF6]
- cadm4 group (cadm4, cadm1b, cadm1a, cadm2b, cadm2a, cadm3, nectin1b, nectin1a, 137787307 [CADM4]) --- cadm3
- cadm3 -> caska/137794229 [CASK]; mpp3a group (mpp3a, pals2a, pals2b, 137789371 [MPP3]); epb41l2 group
- mpp3a group -> actb2 group (indirect effect)
- caska/137794229 [CASK] -> actb2 group (indirect effect)
- epb41l2 group -> actb2 group (indirect effect)
- cadm1b group (cadm1b, cadm1a, cadm2b, cadm2a, nectin3a, nectin3b, cadm3) --- cadm1b/cadm1a
- cadm1b/cadm1a -> caska/137794229 [CASK]; mpp3a group; epb41l2 group
- si:cabz01074946.1 --- si:cabz01074946.1
- si:cabz01074946.1 -> 137794990 [SH2D1A]; si:ch73-264p11.1; ptpn6/ptpn11a/ptpn11b; inpp5d
- 137794990 [SH2D1A] -> fynb/fyna/lck
- fynb/fyna/lck -> prkcq; inpp5d (phosphorylation)
- inpp5d -> dok2 (indirect effect)
- dok2 -> 137805063 [RASA1] (indirect effect)
- si:ch73-264p11.1 -> fynb/fyna
- fynb/fyna -> plcg1/plcg2/137793594 [PLCG1] (phosphorylation)
- plcg1/plcg2/137793594 [PLCG1] -> Calcium cation (indirect effect)
- plcg1/plcg2/137793594 [PLCG1] -> mapk1/mapk3 (indirect effect)
- 137802415 [CRTAM] --- cadm1b/cadm1a
- grb2b/grb2a -> lcp2a/lcp2b
- grb2b/grb2a -> pik3r2 group (pik3r2, pik3r1, pik3r3b, pik3cb, pik3cd, 137781899 [PIK3R1_2_3], 137793496 [PIK3R1_2_3], 137804844 [PIK3R1_2_3], 137778971 [PIK3CA_B_D], zgc:158659, 137795621 [PIK3CA_B_D]) (indirect effect)
- pik3r2 group -> akt3a group (indirect effect)
- akt3a group -| foxo1a/137803101 [FOXO1] (phosphorylation)
- lcp2a/lcp2b -> vav3a (indirect effect)
- vav3a -> plcg1/plcg2/137793594 [PLCG1] (indirect effect)
- grb2b/grb2a -> inpp5d
- inpp5d -| map2k1/map2k2a; pik3r2 group; traf6 (indirect effect)
- pik3r2 group -> pdpk1b (indirect effect)
- pdpk1b -> akt3a group (indirect effect)

## Genes
- mylk4a (137782212): myosin-light-chain kinase [K00907; EC 2.7.11.18]
- mylk5 (137786759): myosin-light-chain kinase [K00907; EC 2.7.11.18]
- 137789657: myosin-light-chain kinase [K00907; EC 2.7.11.18]
- mylk4b (137793542): myosin-light-chain kinase [K00907; EC 2.7.11.18]
- 137778971: phosphatidylinositol-4,5-bisphosphate 3-kinase catalytic subunit alpha/beta/delta [K00922; EC 2.7.1.153]
- pik3cb (137790599): phosphatidylinositol-4,5-bisphosphate 3-kinase catalytic subunit alpha/beta/delta [K00922; EC 2.7.1.153]
- zgc:158659 (137791989): phosphatidylinositol-4,5-bisphosphate 3-kinase catalytic subunit alpha/beta/delta [K00922; EC 2.7.1.153]
- 137795621: phosphatidylinositol-4,5-bisphosphate 3-kinase catalytic subunit alpha/beta/delta [K00922; EC 2.7.1.153]
- pik3cd (137800649): phosphatidylinositol-4,5-bisphosphate 3-kinase catalytic subunit alpha/beta/delta [K00922; EC 2.7.1.153]
- 137793594: phosphatidylinositol phospholipase C, gamma-1 [K01116; EC 3.1.4.11]
- plcg1 (137800155): phosphatidylinositol phospholipase C, gamma-1 [K01116; EC 3.1.4.11]
- 137784483: catenin beta 1 [K02105]
- ctnnb1 (137799526): catenin beta 1 [K02105]
- pik3r2 (137779115): phosphoinositide-3-kinase regulatory subunit alpha/beta/delta [K02649]
- 137781899: phosphoinositide-3-kinase regulatory subunit alpha/beta/delta [K02649]
- pik3r1 (137784304): phosphoinositide-3-kinase regulatory subunit alpha/beta/delta [K02649]
- pik3r3b (137793488): phosphoinositide-3-kinase regulatory subunit alpha/beta/delta [K02649]
- 137793496: phosphoinositide-3-kinase regulatory subunit alpha/beta/delta [K02649]
- 137804844: phosphoinositide-3-kinase regulatory subunit alpha/beta/delta [K02649]
- prkcab (137786198): classical protein kinase C alpha type [K02677; EC 2.7.11.13]
- 137795281: classical protein kinase C alpha type [K02677; EC 2.7.11.13]
- gsk3ba (137782567): glycogen synthase kinase 3 beta [K03083; EC 2.7.11.26]
- inpp5d (137794680): phosphatidylinositol-3,4,5-trisphosphate 5-phosphatase 1 [K03084; EC 3.1.3.86]
- traf6 (137785725): TNF receptor-associated factor 6 [K03175; EC 2.3.2.27]
- fga (137781872): fibrinogen alpha chain [K03903]
- fgb (137781875): fibrinogen beta chain [K03904]
- fgg (137793153): fibrinogen gamma chain [K03905]
- pard3ab (137778922): partitioning defective protein 3 [K04237]
- 137789064: partitioning defective protein 3 [K04237]
- 137805063: Ras GTPase-activating protein 1 [K04352]
- 137796113: Ras-related protein Rap-1A [K04353]
- rap1aa (137800114): Ras-related protein Rap-1A [K04353]
- fgfr1b (137783538): fibroblast growth factor receptor 1 [K04362; EC 2.7.10.1]
- fgfr1a (137804960): fibroblast growth factor receptor 1 [K04362; EC 2.7.10.1]
- grb2b (137787082): growth factor receptor-bound protein 2 [K04364]
- grb2a (137795132): growth factor receptor-bound protein 2 [K04364]
- map2k1 (137803676): mitogen-activated protein kinase kinase 1 [K04368; EC 2.7.12.2]
- map2k2a (137794580): mitogen-activated protein kinase kinase 2 [K04369; EC 2.7.12.2]
- mapk1 (137779062): mitogen-activated protein kinase 1/3 [K04371; EC 2.7.11.24]
- mapk3 (137787155): mitogen-activated protein kinase 1/3 [K04371; EC 2.7.11.24]
- 137789261: ras-related C3 botulinum toxin substrate 1-like [K04392]
- pak1 (137790378): p21-activated kinase 1 [K04409; EC 2.7.11.1]
- 137787423: p21-activated kinase 2 [K04410; EC 2.7.11.1]
- pak2b (137795514): p21-activated kinase 2 [K04410; EC 2.7.11.1]
- mapk8a (137779550): mitogen-activated protein kinase 8/9/10 (c-Jun N-terminal kinase) [K04440; EC 2.7.11.24]
- mapk10 (137783590): mitogen-activated protein kinase 8/9/10 (c-Jun N-terminal kinase) [K04440; EC 2.7.11.24]
- mapk8b (137790018): mitogen-activated protein kinase 8/9/10 (c-Jun N-terminal kinase) [K04440; EC 2.7.11.24]
- mapk9 (137791290): mitogen-activated protein kinase 8/9/10 (c-Jun N-terminal kinase) [K04440; EC 2.7.11.24]
- 137799381: mitogen-activated protein kinase 8/9/10 (c-Jun N-terminal kinase) [K04440; EC 2.7.11.24]
- mapk11 (137791309): p38 MAP kinase [K04441; EC 2.7.11.24]
- mapk12b (137791320): p38 MAP kinase [K04441; EC 2.7.11.24]
- zgc:171775 (137800024): p38 MAP kinase [K04441; EC 2.7.11.24]
- mapk14a (137800240): p38 MAP kinase [K04441; EC 2.7.11.24]
- mapk13 (137800930): p38 MAP kinase [K04441; EC 2.7.11.24]
- mapk14b (137801675): p38 MAP kinase [K04441; EC 2.7.11.24]
- mapk12a (137803698): p38 MAP kinase [K04441; EC 2.7.11.24]
- akt3a (137780200): RAC serine/threonine-protein kinase [K04456; EC 2.7.11.1]
- akt1 (137787491): RAC serine/threonine-protein kinase [K04456; EC 2.7.11.1]
- akt2 (137790257): RAC serine/threonine-protein kinase [K04456; EC 2.7.11.1]
- akt3b (137798703): RAC serine/threonine-protein kinase [K04456; EC 2.7.11.1]
- 137802248: RAC serine/threonine-protein kinase [K04456; EC 2.7.11.1]
- 137795893: rho-related GTP-binding protein RhoC-like [K04513]
- 137799864: rho-related GTP-binding protein RhoA-C-like [K04513]
- appa (137793883): amyloid beta A4 protein [K04520]
- 137803360: amyloid beta A4 protein [K04520]
- il1rap (137790547): interleukin 1 receptor accessory protein [K04723]
- scn8ab (137795967): voltage-gated sodium channel type VIII alpha [K04840]
- scn8aa (137799941): voltage-gated sodium channel type VIII alpha [K04840]
- 137790070: potassium voltage-gated channel Shaker-related subfamily A member 1 [K04874]
- kcna1a (137804060): potassium voltage-gated channel Shaker-related subfamily A member 1 [K04874]
- kcna4 (137785894): potassium voltage-gated channel Shaker-related subfamily A member 4 [K04877]
- 137803902: potassium voltage-gated channel Shaker-related subfamily A member 6 [K04879]
- kcnq3 (137779677): potassium voltage-gated channel KQT-like subfamily member 3 [K04928]
- trpc6b (137790363): transient receptor potential cation channel subfamily C member 6 [K04969]
- trpc6a (137802440): transient receptor potential cation channel subfamily C member 6 [K04969]
- kdr (137795503): kinase insert domain protein receptor [K05098; EC 2.7.10.1]
- ntrk3b (137785478): neurotrophic tyrosine kinase, receptor type 3 [K05101; EC 2.7.10.1]
- 137803850: neurotrophic tyrosine kinase, receptor type 3 [K05101; EC 2.7.10.1]
- il1rapl1a (137782530): interleukin 1 receptor accessory protein-like [K05170]
- 137790322: interleukin 1 receptor accessory protein-like [K05170]
- 137793910: interleukin 1 receptor accessory protein-like [K05170]
- 137791168: CD86 antigen [K05413]
- zgc:158689 (137781324): BAI1-associated protein 2 [K05627]
- 137786763: BAI1-associated protein 2 [K05627]
- baiap2b (137801837): BAI1-associated protein 2 [K05627]
- magi2a (137791266): atrophin-1 interacting protein 1 [K05629]
- magi1b (137795856): atrophin-1 interacting protein 3 (BAI1-associated protein 1) [K05631]
- 137799924: atrophin-1 interacting protein 3 (BAI1-associated protein 1) [K05631]
- cdh31 (137779962): cadherin 1, type 1, E-cadherin [K05689]
- actb2 (137786384): actin, cytoplasmic 2 [K05692]
- actb1 (137792953): actin, cytoplasmic 1 [K05692]
- 137804853: actin beta/gamma 1 [K05692]
- 137804860: actin beta/gamma 1 [K05692]
- 137781520: receptor-type tyrosine-protein phosphatase F [K05695; EC 3.1.3.48]
- ptprfa (137795602): receptor-type tyrosine-protein phosphatase F [K05695; EC 3.1.3.48]
- ptpn6 (137781100): tyrosine-protein phosphatase non-receptor type 6 [K05697; EC 3.1.3.48]
- actn1 (137788046): actinin alpha 1/4 [K05699]
- actn4 (137791006): actinin alpha 1/4 [K05699]
- 137779664: vinculin [K05700]
- 137789740: vinculin [K05700]
- afdna (137785614): afadin [K05702]
- 137787598: afadin [K05702]
- fynb (137785339): tyrosine-protein kinase Fyn [K05703; EC 2.7.10.2]
- fyna (137787446): tyrosine-protein kinase Fyn [K05703; EC 2.7.10.2]
- 137795940: tyrosine-protein kinase Src [K05704; EC 2.7.10.2]
- src (137800039): tyrosine-protein kinase Src [K05704; EC 2.7.10.2]
- zmp:0000001082 (137792975): integrin alpha L [K05718]
- 137778890: integrin beta 1 [K05719]
- itgb1a (137788611): integrin beta-1a isoform X1 [K05719]
- 137781261: focal adhesion kinase 1 [K05725; EC 2.7.10.2]
- ptk2aa (137784909): focal adhesion kinase 1 [K05725; EC 2.7.10.2]
- bcar1 (137804254): breast cancer anti-estrogen resistance 1 [K05726]
- vav3a (137788585): guanine nucleotide exchange factor VAV3 isoform X1 [K05730]
- 137802238: p21-activated kinase 3 [K05733; EC 2.7.11.1]
- pak5 (137785830): p21-activated kinase 5 [K05736; EC 2.7.11.1]
- git1 (137790984): G protein-coupled receptor kinase interactor 1 [K05737]
- 137782256: actin related protein 2/3 complex, subunit 5 [K05754]
- arpc5b (137793716): actin related protein 2/3 complex, subunit 5 [K05754]
- 137795878: actin related protein 2/3 complex, subunit 4 [K05755]
- arpc4 (137796536): actin related protein 2/3 complex, subunit 4 [K05755]
- arpc3 (137783521): actin related protein 2/3 complex, subunit 3 [K05756]
- zgc:86896 (137781880): actin related protein 2/3 complex, subunit 1A/1B [K05757]
- arpc1b (137792910): actin related protein 2/3 complex, subunit 1A/1B [K05757]
- arpc1a (137793090): actin related protein 2/3 complex, subunit 1A/1B [K05757]
- arpc2 (137794206): actin related protein 2/3 complex, subunit 2 [K05758]
- 137796184: paxillin [K05760]
- pxnb (137805388): paxillin [K05760]
- 137793956: radixin [K05762]
- lyn (137803476): tyrosine-protein kinase Lyn [K05854; EC 2.7.10.2]
- lck (137787403): lymphocyte cell-specific protein tyrosine kinase [K05856; EC 2.7.10.2]
- plcg2 (137804435): phosphatidylinositol phospholipase C, gamma-2 [K05859; EC 3.1.4.11]
- prkci (137780314): atypical protein kinase C iota type [K06069; EC 2.7.11.13]
- nectin1b (137790422): poliovirus receptor-related protein 1 [K06081]
- nectin1a (137802797): poliovirus receptor-related protein 1 [K06081]
- lmo7a (137782642): F-box protein 20 [K06084]
- 137783966: F-box protein 20 [K06084]
- ssx2ipa (137781952): synovial sarcoma, X breakpoint 2 interacting protein [K06085]
- 137794471: synovial sarcoma, X breakpoint 2 interacting protein [K06085]
- si:ch211-286b5.4 (137795233): synovial sarcoma, X breakpoint 2 interacting protein [K06085]
- 137780160: sorbin and SH3 domain-containing protein 1 isoform X1 [K06086]
- f11r.1 (137802573): junctional adhesion molecule 1 [K06089]
- pard6gb (137784362): partitioning defective protein 6 [K06093]
- pard6b (137801065): partitioning defective protein 6 [K06093]
- pard6a (137803773): partitioning defective protein 6 [K06093]
- 137791988: multiple PDZ domain protein [K06095]
- si:dkey-92j12.5 (137794827): multiple PDZ domain protein [K06095]
- tjp2a (137784313): tight junction protein 2 [K06098]
- tjp2b (137799442): tight junction protein 2 [K06098]
- caska (137783083): calcium/calmodulin-dependent serine protein kinase [K06103; EC 2.7.11.1]
- 137794229: calcium/calmodulin-dependent serine protein kinase [K06103; EC 2.7.11.1]
- sptan1 (137783911): spectrin alpha chain, non-erythrocytic 1 isoform X1 [K06114]
- sptbn1 (137779517): spectrin beta chain, non-erythrocytic 1 isoform X1 [K06115]
- 137790520: spectrin beta, non-erythrocytic 1/4/5 [K06115]
- 137802061: spectrin beta, non-erythrocytic 1/4/5 [K06115]
- sptbn5 (137802382): spectrin beta chain, non-erythrocytic 5 [K06115]
- sptbn4a (137802504): spectrin beta chain, non-erythrocytic 4 [K06115]
- pdpk1b (137789268): 3-phosphoinositide dependent protein kinase-1 [K06276; EC 2.7.11.1]
- itgam.3 (137789426): integrin alpha M [K06461]
- itgb2 (137782817): integrin beta 2 [K06464]
- itga4 (137782763): integrin alpha-4 isoform X1 [K06483]
- 137796162: integrin alpha 5 [K06484]
- itga5 (137799968): integrin alpha-5 [K06484]
- ncam3 (137781481): neural cell adhesion molecule [K06491]
- ncam1b (137790462): neural cell adhesion molecule [K06491]
- 137793995: neural cell adhesion molecule [K06491]
- ncam1a (137802916): neural cell adhesion molecule [K06491]
- itgb3a (137786220): LOW QUALITY PROTEIN: integrin beta-3a [K06493]
- 137789420: integrin beta 3 [K06493]
- si:cabz01074946.1 (137792646): CD84 antigen [K06511]
- si:ch73-22o12.1 (137781227): poliovirus receptor-related protein 2 [K06531]
- 137800962: L1 cell adhesion molecule [K06550]
- l1cama (137801145): L1 cell adhesion molecule [K06550]
- nectin3a (137790568): poliovirus receptor-related protein 3 [K06592]
- nectin3b (137802422): poliovirus receptor-related protein 3 [K06592]
- nectin4b (137782209): poliovirus receptor-related 4 [K06593]
- nectin4a (137792358): poliovirus receptor-related 4 [K06593]
- abl1 (137783695): abelson tyrosine-protein kinase 1 [K06619; EC 2.7.10.2]
- 137778900: neuropilin 1 [K06724]
- nrp1a (137788609): neuropilin 1 [K06724]
- jam2b (137782900): junctional adhesion molecule 2 [K06735]
- jam2a (137794068): junctional adhesion molecule 2 [K06735]
- 137795618: cadherin 2, type 1, N-cadherin [K06736]
- cdh2 (137803671): cadherin 2, type 1, N-cadherin [K06736]
- robo1 (137790123): roundabout, axon guidance receptor 1 [K06753]
- 137802136: roundabout, axon guidance receptor 1 [K06753]
- robo3 (137802164): roundabout, axon guidance receptor 3 [K06755]
- nrcama (137791732): neuronal cell adhesion molecule [K06756]
- 137804100: neuronal cell adhesion molecule [K06756]
- nfasca (137796796): neurofascin [K06757]
- nfascb (137800115): neurofascin [K06757]
- cntn1b (137791714): contactin 1 [K06759]
- 137803667: contactin 1 [K06759]
- dcc (137784236): deleted in colorectal carcinoma [K06765]
- mpz (137805218): myelin protein zero [K06770]
- mag (137781059): myelin associated glycoprotein [K06771]
- 137781170: myelin associated glycoprotein [K06771]
- 137791982: receptor-type tyrosine-protein phosphatase delta [K06777; EC 3.1.3.48]
- ptprdb (137794812): receptor-type tyrosine-protein phosphatase delta [K06777; EC 3.1.3.48]
- ptprsa (137793719): receptor-type tyrosine-protein phosphatase S [K06778; EC 3.1.3.48]
- 137805068: receptor-type tyrosine-protein phosphatase S [K06778; EC 3.1.3.48]
- cadm3 (137805167): cell adhesion molecule 3 [K06780]
- cadm1b (137790884): cell adhesion molecule 1 [K06781]
- cadm1a (137802570): cell adhesion molecule 1 [K06781]
- cadm2b (137790851): cell adhesion molecule 2 [K06782]
- cadm2a (137802230): cell adhesion molecule 2 [K06782]
- cadm4 (137780955): cell adhesion molecule 4 [K06783]
- 137787307: cell adhesion molecule 4 [K06783]
- robo4 (137802088): roundabout, axon guidance receptor 4 [K06784]
- jam3a (137790619): junctional adhesion molecule 3 [K06785]
- 137802986: junctional adhesion molecule 3 [K06785]
- igsf5b (137791127): junctional adhesion molecule 4 [K06786]
- igsf5a (137802294): junctional adhesion molecule 4 [K06786]
- esamb (137790840): endothelial cell adhesion molecule [K06787]
- esama (137803145): endothelial cell adhesion molecule [K06787]
- vsig8b (137779021): coxsackievirus and adenovirus receptor [K06788]
- vsig8a (137783866): coxsackievirus and adenovirus receptor [K06788]
- cxadr (137803051): coxsackievirus and adenovirus receptor [K06788]
- clmpb (137790661): adipocyte-specific adhesion molecule [K06789]
- 137802299: adipocyte-specific adhesion molecule [K06789]
- plxna4 (137791249): plexin A [K06820]
- plxna1b (137795897): plexin A [K06820]
- 137798840: plexin A [K06820]
- 137799940: plexin A [K06820]
- plxna2 (137800207): plexin A [K06820]
- plxna3 (137800309): plexin A [K06820]
- slit1a (137779451): slit 1 [K06838]
- slit1b (137798720): slit 1 [K06838]
- slit2 (137794819): slit 2 [K06839]
- ntn1b (137787194): netrin 1 [K06843]
- ntn2 (137789923): netrin 1 [K06843]
- ntn5 (137792510): netrin 1 [K06843]
- ntn1a (137795269): netrin 1 [K06843]
- 137799383: netrin 1 [K06843]
- foxo1a (137790582): forkhead box protein O1 [K07201]
- 137803101: forkhead box protein O1 [K07201]
- ptpn11a (137783634): tyrosine-protein phosphatase non-receptor type 11 [K07293; EC 3.1.3.48]
- ptpn11b (137800205): tyrosine-protein phosphatase non-receptor type 11 [K07293; EC 3.1.3.48]
- lcp2a (137787904): lymphocyte cytosolic protein 2 [K07361]
- lcp2b (137788275): lymphocyte cytosolic protein 2 [K07361]
- nck1b (137789096): NCK adaptor protein 1 [K07365]
- 137782678: tubulin alpha [K07374]
- 137782745: tubulin alpha [K07374]
- 137785459: tubulin alpha [K07374]
- 137793999: tubulin alpha [K07374]
- 137794163: tubulin alpha [K07374]
- 137794167: tubulin alpha [K07374]
- 137794168: tubulin alpha [K07374]
- 137799826: tubulin alpha [K07374]
- 137800005: tubulin alpha [K07374]
- 137800112: tubulin alpha [K07374]
- 137800136: tubulin alpha [K07374]
- 137800138: tubulin alpha [K07374]
- 137800171: tubulin alpha [K07374]
- 137800461: tubulin alpha [K07374]
- 137800891: tubulin alpha [K07374]
- 137801057: tubulin alpha [K07374]
- 137781210: tubulin beta [K07375]
- tubb5 (137781229): tubulin beta-5 chain [K07375]
- tubb4bl (137786613): tubulin beta-4B chain [K07375]
- 137788086: tubulin beta [K07375]
- zgc:65894 (137795073): tubulin beta-4B chain [K07375]
- tubb1 (137796400): tubulin beta-1 chain [K07375]
- tubb2b (137804952): tubulin beta-2b chain [K07375]
- 137782734: neuroligin [K07378]
- nlgn3a (137790609): neuroligin [K07378]
- nlgn2a (137792344): neuroligin [K07378]
- nlgn4xa (137793940): neuroligin [K07378]
- nlgn1 (137795617): neuroligin [K07378]
- nlgn2b (137802197): neuroligin [K07378]
- nlgn3b (137802348): neuroligin [K07378]
- cntnap1 (137786502): contactin associated protein 1 [K07379]
- cntnap2a (137788594): contactin associated protein-like 2 [K07380]
- cntnap2b (137804481): contactin associated protein-like 2 [K07380]
- unc5b (137780054): netrin receptor unc-5 [K07521]
- 137783565: netrin receptor unc-5 [K07521]
- unc5cb (137783667): netrin receptor unc-5 [K07521]
- unc5a (137790502): netrin receptor unc-5 [K07521]
- unc5ca (137805111): netrin receptor unc-5 [K07521]
- unc5db (137805249): netrin receptor unc-5 [K07521]
- lrrc4cb (137785687): netrin-G1 ligand [K07523]
- 137804304: netrin-G1 ligand [K07523]
- 137791299: Ras-related protein Rap-1B [K07836]
- arf6a (137785589): ADP-ribosylation factor 6 [K07941]
- arf6b (137788219): ADP-ribosylation factor 6 [K07941]
- si:ch73-264p11.1 (137789005): SH2 domain-containing protein 1B [K07989]
- 137794990: SH2 domain-containing protein 1A [K07990]
- ezrb (137785598): ezrin [K08007]
- ezra (137787513): ezrin [K08007]
- rapgef2b (137795636): Rap guanine nucleotide exchange factor 2 [K08018]
- rapgef6 (137802506): Rap guanine nucleotide exchange factor 6 [K08020]
- 137784714: triple functional domain protein [K08810; EC 2.7.11.1]
- triob (137799570): triple functional domain protein [K08810; EC 2.7.11.1]
- ank2a (137794810): ankyrin-3 isoform X1 [K09255]
- ank2b (137802067): ankyrin-2b isoform X1 [K09255]
- 137780192: ankyrin-3 [K09259]
- 137789893: ankyrin-3 [K09259]
- 137786143: myosin heavy chain 9/10/11/14 [K10352]
- 137786387: myosin heavy chain 9/10/11/14 [K10352]
- 137786529: myosin heavy chain 9/10/11/14 [K10352]
- myh11a (137792973): myosin-11a isoform X1 [K10352]
- 137795095: myosin heavy chain 9/10/11/14 [K10352]
- 137795272: myosin heavy chain 9/10/11/14 [K10352]
- dynll2a (137790419): dynein, light chain, LC8-type 2a [K10418]
- dynll2b (137802769): dynein, light chain, LC8-type 2b [K10418]
- dynll1 (137805256): dynein light chain 1, cytoplasmic [K10418]
- myl6 (137796238): myosin light polypeptide 6 [K12751]
- zgc:153867 (137800037): myosin light polypeptide 6 isoform X1 [K12751]
- myl9b (137796112): myosin regulatory light polypeptide 9b [K12755]
- myl12.1 (137788646): myosin, light chain 12, genome duplicate 1 [K12757]
- myl12.2 (137804621): myosin, light chain 12, genome duplicate 2 [K12757]
- cd2ap (137785482): CD2-associated protein [K13738]
- rims1a (137779519): regulating synaptic membrane exocytosis protein 1 [K15291]
- 137792816: regulating synaptic membrane exocytosis protein 1 [K15291]
- lrrc4ba (137786595): netrin-G3 ligand [K16360]
- lrrc4bb (137789571): netrin-G3 ligand [K16360]
- 137802415: cytotoxic and regulatory T-cell molecule [K16361]
- gldn (137780665): gliomedin [K16364]
- iqgap1 (137786559): Ras GTPase-activating-like protein IQGAP1 [K16848]
- 137779991: actin-related protein 2 [K17260]
- zgc:101810 (137792187): actin-related protein 2 [K17260]
- 137798721: actin-related protein 2 [K17260]
- prkcq (137791328): novel protein kinase C theta type [K18052; EC 2.7.11.13]
- nphs2 (137793588): podocin [K18268]
- 137786713: peripheral myelin protein 22 [K19289]
- pmp22b (137789847): peripheral myelin protein 22 [K19289]
- prkcg (137780751): classical protein kinase C gamma type [K19663; EC 2.7.11.13]
- 137798932: classical protein kinase C gamma type [K19663; EC 2.7.11.13]
- 137780948: metastasis suppressor protein 1 [K20128]
- 137784435: metastasis suppressor protein 1 [K20128]
- mtss2b (137784991): metastasis suppressor protein 1 [K20128]
- mtss1 (137796247): metastasis suppressor protein 1 [K20128]
- mtss1la (137804307): metastasis suppressor protein 1 [K20128]
- dok2 (137803349): docking protein 2 [K20234]
- 137796658: glutamate receptor-interacting protein 2-like isoform X1 [K20251]
- caskin1 (137786260): CASK-interacting protein [K21952]
- 137789554: CASK-interacting protein [K21952]
- 137790066: CASK-interacting protein [K21952]
- si:dkeyp-9d4.3 (137792947): CASK-interacting protein [K21952]
- 137803464: CASK-interacting protein [K21952]
- waslb (137791520): neural Wiskott-Aldrich syndrome protein [K23612]
- wasla (137804544): neural Wiskott-Aldrich syndrome protein [K23612]
- sptbn2 (137802851): spectrin family protein isoform X1 [K23932]
- 137781972: band 4.1-like protein 1/2/3 [K23961]
- epb41l2 (137785935): band 4.1-like protein 1/2/3 [K23961]
- 137788489: band 4.1-like protein 1/2/3 [K23961]
- 137796087: band 4.1-like protein 1/2/3 [K23961]
- si:dkey-178k16.1 (137799970): band 4.1-like protein 1/2/3 [K23961]
- mpp3a (137786508): MAGUK p55 subfamily member 3 [K24049]
- 137789371: MAGUK p55 subfamily member 3 [K24049]
- nphs1 (137781133): nephrin [K24496]
- 137794204: SLIT and NTRK-like protein 1 [K25832]
- slitrk2 (137796943): SLIT and NTRK-like protein 2 [K25833]
- slitrk3a (137790465): SLIT and NTRK-like protein 3 [K25834]
- 137802961: SLIT and NTRK-like protein 3 [K25834]
- slitrk5b (137783320): SLIT and NTRK-like protein 5 [K25836]
- slitrk5 (137794133): SLIT and NTRK-like protein 5 [K25836]
- slitrk6 (137794260): SLIT and NTRK-like protein 6 [K25837]
- ppfia3 (137786179): liprin-alpha [K26226]
- ppfia1 (137789080): liprin-alpha [K26226]
- 137789266: liprin-alpha [K26226]
- ppfia2 (137791888): liprin-alpha [K26226]
- ppfia4 (137796877): liprin-alpha [K26226]
- pals2a (137781656): MAGUK p55 subfamily member 6 [K28619]
- pals2b (137784851): MAGUK p55 subfamily member 6 [K28619]

This pathway is IgSF CAM signaling - Clinocottus analis (woolly sculpin).
KEGG pathway cana04517
